Vancomycin resistance - Nocardiopsis alba
KEGG pathway nal01502
Organism: Nocardiopsis alba (Prokaryotes > Bacteria > Actinomycetota > Nocardiopsis)
Genes are placed on KEGG's reference pathway by orthology. The organism may not use every step.
Only part of this genome's gene assignments is listed here.
Class: Human Diseases > Drug resistance: antimicrobial

[Interactions and regulation (reference wiring, genes placed by orthology)]
  Vancomycin is linked to B005_0147 [vanSAc] (relation type not given).
  B005_0147 [vanSAc] activates B005_0148 [vanRAc] by phosphorylation.
  B005_0148 [vanRAc] induces expression of B005_1271 [vanY].

[Genes]
  mraY (B005_3795): phospho-N-acetylmuramoyl-pentapeptide-transferase [K01000; EC 2.7.8.13]
  alr (B005_1207): alanine racemase [K01775; EC 5.1.1.1]
  ddl (B005_3035): D-alanine--D-alanine ligase [K01921; EC 6.3.2.4]
  B005_4589: D-ala D-ala ligase family protein [K01921; EC 6.3.2.4]
  B005_5002: UDP-N-acetylmuramoyl-tripeptide--D-alanyl-D-alanine ligase family protein [K01929; EC 6.3.2.10]
  murG (B005_3798): UDP-N-acetylglucosamine--N-acetylmuramyl-(pentapeptide) pyrophosphoryl-undecaprenol N-acetylglucosamine transferase [K02563; EC 2.4.1.227]
  B005_3956: UDP-N-acetylglucosamine--N-acetylmuramyl-(pentapeptide) pyrophosphoryl-undecaprenol N-acetylglucosamine transferase [K02563; EC 2.4.1.227]
  B005_1271: zinc D-Ala-D-Ala carboxypeptidase [K07260; EC 3.4.17.14]
  B005_0147: two-component system, OmpR family, sensor histidine kinase VanS [K18351; EC 2.7.13.3]
  B005_0148: two-component system, OmpR family, response regulator VanR [K18352]
